Organism: Zostera marina
Source: MapMan bin assignment (PLAZA 5.0)

Fd-dependent (1):
Zosma01g28420

NADH-dependent (2):
Zosma01g22390 Zosma01g06270

MapMan bin: Nutrient uptake > nitrogen assimilation > ammonium assimilation > glutamate synthase activities
Identifier: 25.1.4.2
Parent bin: Nutrient uptake > nitrogen assimilation > ammonium assimilation
Child terms with annotated genes: Nutrient uptake > nitrogen assimilation > ammonium assimilation > glutamate synthase activities > Fd-dependent glutamate synthase (Fd-GOGAT) (1); Nutrient uptake > nitrogen assimilation > ammonium assimilation > glutamate synthase activities > NADH-dependent glutamate synthase (NADH-GOGAT) (2)
